Organism: Mesotoga infera. Proteins placed by automatic annotation (unreviewed entries).

Sub-pathway: IMP from 5-formamido-1-(5-phospho-D-ribosyl)imidazole-4-carboxamide
Step 1 of 1: IMP cyclohydrolase (EC 3.5.4.10); phosphoribosylaminoimidazolecarboxamide formyltransferase (EC 2.1.2.3). Genes: purH (MESINF_0563, A0A7Z7LE50)
  IMP + H2O = 5-formamido-1-(5-phospho-D-ribosyl)imidazole-4-carboxamide [RHEA:18445]
  (6R)-10-formyltetrahydrofolate + 5-amino-1-(5-phospho-beta-D-ribosyl)imidazole-4-carboxamide = 5-formamido-1-(5-phospho-D-ribosyl)imidazole-4-carboxamide + (6S)-5,6,7,8-tetrahydrofolate [RHEA:22192]

Sub-pathway: N(1)-(5-phospho-D-ribosyl)glycinamide from 5-phospho-alpha-D-ribose 1-diphosphate
Step 1 of 2: amidophosphoribosyltransferase (EC 2.4.2.14). Genes: purF (MESINF_0560, A0A7Z7LDE7)
  5-phospho-beta-D-ribosylamine + L-glutamate + diphosphate = 5-phospho-alpha-D-ribose 1-diphosphate + L-glutamine + H2O [RHEA:14905]
Step 2 of 2: phosphoribosylamine--glycine ligase (EC 6.3.4.13). Genes: purD (MESINF_0564, A0A7Z7LDL7)
  5-phospho-beta-D-ribosylamine + glycine + ATP = N(1)-(5-phospho-beta-D-ribosyl)glycinamide + ADP + phosphate + H(+) [RHEA:17453]

Sub-pathway: N(2)-formyl-N(1)-(5-phospho-D-ribosyl)glycinamide from N(1)-(5-phospho-D-ribosyl)glycinamide (10-formyl THF route)
Step 1 of 1: phosphoribosylglycinamide formyltransferase 1 (EC 2.1.2.2). Genes: purN (MESINF_0562, A0A7Z7LDS7)
  N(1)-(5-phospho-beta-D-ribosyl)glycinamide + (6R)-10-formyltetrahydrofolate = N(2)-formyl-N(1)-(5-phospho-beta-D-ribosyl)glycinamide + (6S)-5,6,7,8-tetrahydrofolate + H(+) [RHEA:15053]

Sub-pathway: 5-amino-1-(5-phospho-D-ribosyl)imidazole from N(2)-formyl-N(1)-(5-phospho-D-ribosyl)glycinamide
Step 1 of 2: phosphoribosylformylglycinamidine synthase (EC 6.3.5.3). Genes: purS (MESINF_0557, A0A7Z7LEC6)
  N(2)-formyl-N(1)-(5-phospho-beta-D-ribosyl)glycinamide + L-glutamine + ATP + H2O = 2-formamido-N(1)-(5-O-phospho-beta-D-ribosyl)acetamidine + L-glutamate + ADP + phosphate + H(+) [RHEA:17129]
Step 2 of 2: phosphoribosylformylglycinamidine cyclo-ligase (EC 6.3.3.1). Genes: purM (MESINF_0561, A0A7Z7LER8)
  2-formamido-N(1)-(5-O-phospho-beta-D-ribosyl)acetamidine + ATP = 5-amino-1-(5-phospho-beta-D-ribosyl)imidazole + ADP + phosphate + H(+) [RHEA:23032]

Sub-pathway: 5-amino-1-(5-phospho-D-ribosyl)imidazole-4-carboxylate from 5-amino-1-(5-phospho-D-ribosyl)imidazole (N5-CAIR route)
Step 2 of 2: 5-(carboxyamino)imidazole ribonucleotide mutase (EC 5.4.99.18). Genes: purE (MESINF_0555, A0A7Z7LDF0)
  5-carboxyamino-1-(5-phospho-D-ribosyl)imidazole + H(+) = 5-amino-1-(5-phospho-D-ribosyl)imidazole-4-carboxylate [RHEA:13193]

Sub-pathway: 5-amino-1-(5-phospho-D-ribosyl)imidazole-4-carboxamide from 5-amino-1-(5-phospho-D-ribosyl)imidazole-4-carboxylate
Step 1 of 2: phosphoribosylaminoimidazolesuccinocarboxamide synthase (EC 6.3.2.6). Genes: purC (MESINF_0556, A0A7Z7LDF4)
  5-amino-1-(5-phospho-D-ribosyl)imidazole-4-carboxylate + L-aspartate + ATP = (2S)-2-[5-amino-1-(5-phospho-beta-D-ribosyl)imidazole-4-carboxamido]succinate + ADP + phosphate + 2 H(+) [RHEA:22628]
Step 2 of 2: adenylosuccinate lyase (EC 4.3.2.2). Genes: purB (MESINF_0565, A0A7Z7PNB1)
  N(6)-(1,2-dicarboxyethyl)-AMP = fumarate + AMP [RHEA:16853]
  (2S)-2-[5-amino-1-(5-phospho-beta-D-ribosyl)imidazole-4-carboxamido]succinate = 5-amino-1-(5-phospho-beta-D-ribosyl)imidazole-4-carboxamide + fumarate [RHEA:23920]

Pathway: IMP biosynthesis via de novo pathway (purine metabolism) in Mesotoga infera.
